Glycine biosynthesis in Draconibacterium sediminis

Class: Amino-acid biosynthesis. Proteins placed by automatic annotation (unreviewed entries).

Sub-pathway: glycine from L-serine
Step 1 of 1: glycine hydroxymethyltransferase (EC 2.1.2.1). Genes: glyA (LH29_14035, A0A0D8J8Q7)
  (6R)-5,10-methylene-5,6,7,8-tetrahydrofolate + glycine + H2O = (6S)-5,6,7,8-tetrahydrofolate + L-serine [RHEA:15481]
